RNA biosynthesis > organelle machinery > RNA polymerase activities > plastid-encoded RNA polymerase (PEP) complex
Magnolia biondii, MapMan bin assignment (PLAZA 5.0)

Identifier: 15.6.1.2
Parent bin: RNA biosynthesis > organelle machinery > RNA polymerase activities
Child terms with annotated genes: RNA biosynthesis > organelle machinery > RNA polymerase activities > plastid-encoded RNA polymerase (PEP) complex > essential co-factor components (11); RNA biosynthesis > organelle machinery > RNA polymerase activities > plastid-encoded RNA polymerase (PEP) complex > regulatory co-factor components (14)

RNA biosynthesis > organelle machinery > RNA polymerase activities > plastid-encoded RNA polymerase (PEP) complex > essential co-factor components (11):
MBI14_g28586_MAGBIO MBI03_g28486_MAGBIO MBI04_g03358_MAGBIO MBI03_g39652_MAGBIO MBI08_g33782_MAGBIO MBI02_g18932_MAGBIO MBI16_g03097_MAGBIO MBI18_g45367_MAGBIO MBI13_g23031_MAGBIO MBI03_g48069_MAGBIO MBI15_g21026_MAGBIO

RNA biosynthesis > organelle machinery > RNA polymerase activities > plastid-encoded RNA polymerase (PEP) complex > regulatory co-factor components (14):
- MBI15_g16616_MAGBIO
- MBI15_g14835_MAGBIO
- MBI07_g09578_MAGBIO
- MBI15_g17558_MAGBIO
- MBI06_g33738_MAGBIO
- MBI04_g21138_MAGBIO
- MBI14_g19448_MAGBIO
- MBI14_g28606_MAGBIO
- MBI15_g45678_MAGBIO
- MBI14_g11597_MAGBIO
- MBI04_g27236_MAGBIO
- MBI07_g22621_MAGBIO
- MBI14_g19446_MAGBIO
- MBI11_g07407_MAGBIO
